10089 (GEMsforTrophicLevels): Cholesterol metabolism
Organism: Mus caroli
62 reactions and 34 genes.

1. HMR_1437, EC 2.3.3.10
   acetoacetyl-CoA + acetyl-CoA + H2O -> CoA + H+ + HMG-CoA  (cytosol)
   Genes: Hmgcs1
   Evidence: PMID 7913309, 11087424, 11108725, 1358203, 7893153

2. HMR_1451, EC 4.1.1.33
   (R)-5-diphosphomevalonate + ATP -> ADP + CO2 + isopentenyl-pPP + Pi  (cytosol)
   Genes: Mvd
   Evidence: PMID 8626466, 11108725, 12121718, 12520181, 12736493, 12913254, 14972328, 15467276, 17180682, 9375384

3. HMR_1457, EC 2.5.1.1, 2.5.1.10, 2.5.1.29
   dimethylallyl-PP + isopentenyl-pPP -> geranyl-PP + PPi  (cytosol)
   Genes: Ggps1 or Fdps
   Evidence: PMID 10026212, 9741684, 16684881, 11108725, 12121718, 17180682, 7295734, 8119922, 8188698

4. HMR_1460, EC 2.5.1.1, 2.5.1.10, 2.5.1.29
   geranyl-PP + isopentenyl-pPP -> farnesyl-PP + PPi  (cytosol)
   Genes: Ggps1 or Fdps
   Evidence: PMID 10026212, 9741684, 16684881, 11108725, 12121718, 17180682, 7295734, 8119922, 8188698

5. Farnesyltranstransferase, EC 2.5.1.29
   farnesyl-PP + isopentenyl-pPP -> PPi + 2-Trans,6-Trans,10-Trans-Geranylgeranyl Diphosphate  (cytosol)
   Genes: Ggps1
   Evidence: PMID 17477828, 17477829

6. HMR_1531, EC 1.14.13.15
   H+ + NADH + O2 + provitamin D3 -> 27alpha-hydroxy-7-dehydrocholesterol + H2O + NAD+  (cytosol)
   Genes: Cyp27a1
   Evidence: PMID 11254748, 12581873

7. HMR_1570, EC 1.3.1.72
   H+ + NADPH + zymosterol -> cholestenol + NADP+  (cytosol)
   Genes: Dhcr24
   Evidence: PMID 12162789, 9291139, 9638657

8. HMR_1577, EC 4.1.3.4
   HMG-CoA -> acetoacetate + acetyl-CoA  (mitochondria)
   Genes: MGP_CAROLIEiJ_G0026649 or Hmgcll1
   Evidence: PMID 8440722, 164460

9. HMR_1576, EC 6.2.1.16
   acetoacetate + ATP + CoA -> acetoacetyl-CoA + AMP + PPi  (mitochondria)
   Genes: Aacs
   Evidence: PMID 4073493

10. HMR_3105, EC 2.3.1.9
   acetoacetyl-CoA + CoA <-> 2 acetyl-CoA  (peroxisome)
   Genes: LOC110283774 or MGP_CAROLIEiJ_G0021042
   Evidence: PMID 10064897, 10806397, 1121274, 11330060, 15733928, 1679347, 16927236, 17236799, 1735445, 1979337, 3194209, 6131897, 6378901, 7911016, 8241273

11. HMR_4630, EC 1.1.1.34
   2 H+ + HMG-CoA + 2 NADPH -> (R)-mevalonate + CoA + 2 NADP+  (peroxisome)
   Genes: Hmgcr
   Evidence: PMID 10698924, 11108725, 12454262, 3745272, 3883347

12. Mevalonate Kinase (ATP), EC 2.7.1.36
   (R)-mevalonate + ATP -> ADP + H+ + (R)-5-phosphomevalonate  (peroxisome)
   Genes: Mvk
   Evidence: PMID 11111079

13. Phosphomevalonate Kinase, EC 2.7.4.2
   ATP + (R)-5-phosphomevalonate -> ADP + (R)-5-diphosphomevalonate  (peroxisome)
   Genes: Pmvk
   Evidence: PMID 11111079

14. Diphosphomevalonate Decarboxylase, EC 4.1.1.33
   ATP + (R)-5-diphosphomevalonate -> ADP + CO2 + isopentenyl-pPP + Pi  (peroxisome)
   Genes: Mvd
   Evidence: PMID 8188698

15. Dimethylallyltranstransferase, EC 2.5.1.1
   isopentenyl-pPP + dimethylallyl-PP -> PPi + geranyl-PP  (peroxisome)
   Genes: Fdps
   Evidence: PMID 8188698

16. Geranyltranstransferase, EC 2.5.1.10
   isopentenyl-pPP + geranyl-PP -> PPi + farnesyl-PP  (peroxisome)
   Genes: Fdps
   Evidence: PMID 8188698

17. Isopentenyl-Diphosphate D-Isomerase, EC 5.3.3.2
   isopentenyl-pPP <-> dimethylallyl-PP  (peroxisome)
   Genes: LOC110307981
   Evidence: PMID 11111079

18. Hydroxymethylglutaryl Coenzyme A Reductase (Ir), EC 1.1.1.88
   2 H+ + 2 NADPH + HMG-CoA -> CoA + 2 NADP+ + (R)-mevalonate  (endoplasmic reticulum)
   Genes: Hmgcr
   Evidence: PMID 2991281

19. Hydroxymethylglutaryl Coenzyme A Lyase, EC 4.1.3.4
   HMG-CoA -> acetyl-CoA + acetoacetate  (peroxisome)
   Genes: MGP_CAROLIEiJ_G0026649
   Evidence: PMID 11111079

20. Cytochrome P450 Lanosterol 14-Alpha-Demethylase (NADP), EC 1.14.14.1
   2 H+ + lanosterol + 3 NADPH + 3 O2 -> 4,4-dimethyl-5alpha-cholesta-8,14,24-trien-3beta-ol + formate + 4 H2O + 3 NADP+  (cytosol)
   Genes: LOC110312354 or MGP_CAROLIEiJ_G0021387 or MGP_CAROLIEiJ_G0021388 or LOC110312367
   Evidence: PMID 10405341

21. Cholesterol Monooxygenase, EC 1.14.15.6
   cholesterol + H+ + NADPH + O2 <-> H2O + NADP+ + 20-hydroxycholesterol  (mitochondria)
   Evidence: PMID 1525048

22. Squalene Synthase, EC 2.5.1.21
   H+ + NADPH + 2 farnesyl-PP -> NADP+ + 2 PPi + squalene  (endoplasmic reticulum)
   Genes: Fdft1
   Evidence: PMID 1318747

23. Squalene Epoxidase, Endoplasmic Reticular (NADP), EC 1.14.99.7
   H+ + NADPH + O2 + squalene -> H2O + NADP+ + squalene 2,3-oxide  (endoplasmic reticulum)
   Genes: Sqle
   Evidence: PMID 1964954

24. Lanosterol Synthase, EC 5.4.99.7
   squalene 2,3-oxide -> lanosterol  (endoplasmic reticulum)
   Genes: Lss
   Evidence: PMID 17925399, 17925400, 18830876, 18830877

25. Lanosterol, NADPH:Oxygen Oxidoreductase (14-Methyl Cleaving), EC 1.14.13.70
   2 H+ + 3 NADPH + 3 O2 + lanosterol -> formate + 4 H2O + 3 NADP+ + 4,4-dimethyl-5alpha-cholesta-8,14,24-trien-3beta-ol  (endoplasmic reticulum)
   Genes: MGP_CAROLIEiJ_G0026940
   Evidence: PMID 11969204, 7946524

26. C-14 Sterol Reductase, EC 1.3.1.70
   H+ + NADPH + 4,4-dimethyl-5alpha-cholesta-8,14,24-trien-3beta-ol -> NADP+ + 14-demethyllanosterol  (endoplasmic reticulum)
   Genes: Tm7sf2
   Evidence: PMID 16784888

27. C-4 Sterol Methyl Oxidase (4, 4-Dimethylzymosterol), EC 4.2.1.17
   3 H+ + 3 NADPH + 3 O2 + 14-demethyllanosterol -> 4 H2O + 3 NADP+ + 4alpha-carboxy-4beta-methyl-5alpha-cholesta-8,24-dien-3beta-ol  (endoplasmic reticulum)
   Genes: Msmo1

28. C-3 Sterol Dehydrogenase (4-Methylzymosterol)
   NADP+ + 4alpha-carboxy-4beta-methyl-5alpha-cholesta-8,24-dien-3beta-ol -> CO2 + H+ + NADPH + 3-keto-4-methylzymosterol  (endoplasmic reticulum)
   Genes: Nsdhl
   Evidence: PMID 10710235, 14506130

29. C-4 Methyl Sterol Oxidase
   NADP+ + O2 + 3-keto-4-methylzymosterol -> CO2 + H+ + NADPH + Zymosterol Intermediate 2  (endoplasmic reticulum)
   Genes: Nsdhl

30. C-3 Sterol Keto Reductase (Zymosterol), EC 4.2.1.17
   H+ + NADPH + Zymosterol Intermediate 2 -> NADP+ + zymosterol  (endoplasmic reticulum)
   Genes: Hsd17b4
   Evidence: PMID 12829805

31. 3-Beta-Hydroxysteroid-Delta (8), Delta (7)-Isomerase, EC 5.3.3.5
   zymosterol -> 5alpha-cholesta-7,24-dien-3beta-ol  (endoplasmic reticulum)
   Genes: Ebp
   Evidence: PMID 10391219

32. Lathosterol Oxidase, EC 1.3.3.2
   H+ + NADPH + O2 + 5alpha-cholesta-7,24-dien-3beta-ol -> 2 H2O + NADP+ + 7-dehydrodesmosterol  (endoplasmic reticulum)
   Genes: Sc5d
   Evidence: PMID 10344195

33. 7-Dehydrocholesterol Reductase, EC 1.3.1.21
   H+ + NADPH + 7-dehydrodesmosterol -> NADP+ + desmosterol  (endoplasmic reticulum)
   Genes: Dhcr7
   Evidence: PMID 9465114

34. 24-Dehydrocholesterol Reductase [Precursor], EC 2.3.1.42
   FADH2 + desmosterol -> cholesterol + FAD  (endoplasmic reticulum)
   Genes: Dhcr24
   Evidence: PMID 17984220, 19520779, 19520780

35. Desmosterol Reductase
   H+ + NADPH + desmosterol -> cholesterol + NADP+  (endoplasmic reticulum)
   Genes: Dhcr24
   Evidence: PMID 17015489, 18216769, 6833883, 11229876

36. Lanosterol D24-Reductase, EC 1.3.1.72
   NADP+ + lathosterol <-> H+ + NADPH + 5alpha-cholesta-7,24-dien-3beta-ol  (endoplasmic reticulum)
   Genes: Dhcr24
   Evidence: PMID 7946524

37. Delta24-Sterol Reductase, EC 1.3.1.72
   H+ + NADPH + zymosterol <-> NADP+ + cholestenol  (endoplasmic reticulum)
   Genes: Dhcr24
   Evidence: PMID 12162789, 9291139, 9638657

38. 3-Beta-Hydroxysteroid-Delta (8), Delta (7)-Isomerase, EC 5.3.3.5
   cholestenol -> lathosterol  (endoplasmic reticulum)
   Genes: Ebp
   Evidence: PMID 10391219

39. Lathosterol Oxidase, EC 1.3.3.2
   H+ + NADPH + O2 + lathosterol -> 2 H2O + NADP+ + provitamin D3  (endoplasmic reticulum)
   Genes: Cyp7a1 or Sc5d
   Evidence: PMID 10344195

40. 7-Dehydrocholesterol Reductase, EC 1.3.1.21
   H+ + NADPH + provitamin D3 -> cholesterol + NADP+  (endoplasmic reticulum)
   Genes: Dhcr7
   Evidence: PMID 15670717

41. 5Alpha-Cholest-7-En-3Beta-Ol Delta7-Delta8-Isomerase, EC 5.3.3.5
   lathosterol <-> cholestenol  (endoplasmic reticulum)
   Genes: Ebp
   Evidence: PMID 12133002, 4475632, 5810070

42. C-4 Methyl Sterol Oxidase
   NAD+ + O2 + 3-keto-4-methylzymosterol -> CO2 + H+ + NADH + Zymosterol Intermediate 2  (endoplasmic reticulum)
   Genes: Msmo1 or Nsdhl

43. Hydroxysteroid (17-Beta) Dehydrogenase 7, EC 1.1.1.270
   3 H+ + NADP+ + 3-keto-4-methylzymosterol <-> NADPH + 4alpha-methylzymosterol  (endoplasmic reticulum)
   Genes: Hsd17b7
   Evidence: PMID 10544267, 12732193, 12829805

44. Biosynthesis of Steroids Enzyme Catalyzed
   2 H2O + 4alpha-methylzymosterol -> CO2 + 6 H+ + zymosterol  (endoplasmic reticulum)
   Evidence: PMID 11108725

45. C-3 Sterol Dehydrogenase (4-Methylzymosterol), EC 5.3.3.1
   NAD+ + 4alpha-carboxy-4beta-methyl-5alpha-cholesta-8,24-dien-3beta-ol -> CO2 + H+ + NADH + 3-keto-4-methylzymosterol  (endoplasmic reticulum)
   Genes: Nsdhl
   Evidence: PMID 12829805

46. 4, 4-Dimethyl-5A-Cholesta-8, 24-Dien-3B-Ol:NADP+ D14-Oxidoreductase, EC 1.3.1.70
   NADP+ + 14-demethyllanosterol <-> H+ + NADPH + 4,4-dimethyl-5alpha-cholesta-8,14,24-trien-3beta-ol  (endoplasmic reticulum)
   Genes: Tm7sf2
   Evidence: PMID 11969204, 7946524

47. Methylsterol Monooxygenase, EC 1.14.13.72
   H+ + NADPH + 2 O2 + 14-demethyllanosterol -> 2 H2O + NADP+ + 4alpha-carboxy-4beta-methyl-5alpha-cholesta-8,24-dien-3beta-ol  (endoplasmic reticulum)
   Evidence: PMID 14653780, 6299366, 7430141

48. Presqualene Diphosphate:Farnesyl-Diphosphate Farnesyltransferase, EC 2.5.1.21
   H+ + NADPH + presqualene-PP <-> NADP+ + PPi + squalene  (endoplasmic reticulum)
   Genes: Fdft1
   Evidence: PMID 10449533, 1527001, 7864626, 8509416

49. Farnesyl-Diphosphate:Farnesyl-Diphosphate Farnesyltransferase, EC 2.5.1.21
   2 farnesyl-PP <-> PPi + presqualene-PP  (endoplasmic reticulum)
   Genes: Fdft1
   Evidence: PMID 11108725, 1527001, 17180682, 7864626, 8509416

50. 7-Dehydrocholesterol Reductase, EC 1.3.1.21
   H+ + NADPH + 7-dehydrodesmosterol <-> NADP+ + desmosterol  (nucleus)
   Genes: Dhcr7
   Evidence: PMID 11111101

51. RE3129N, EC 1.1.1.35
   H+ + NADPH + desmosterol <-> NADP+ + cholesterol  (nucleus)
   Evidence: PMID 11111101

52. Delta14-Sterol Reductase, EC 1.3.1.70
   H+ + NADPH + 4,4-Dimethylcholesta-8(9),14-Dien-3Beta-Ol <-> NADP+ + 4,4-dimethyl-5alpha-cholesta-8-en-3-beta-ol  (endoplasmic reticulum)
   Genes: Tm7sf2
   Evidence: PMID 11111101

53. RE3180C
   3 24,25-dihydrolanosterol + CO2 <-> 2 H2O + 3 4,4-Dimethylcholesta-8(9),14-Dien-3Beta-Ol + 4 One Carbon Unit  (cytosol)
   Evidence: PMID 11111101

54. Delta14-Sterol Reductase, EC 1.3.1.70
   H+ + NADPH + 4,4-Dimethylcholesta-8(9),14-Dien-3Beta-Ol <-> 4,4-dimethyl-5alpha-cholesta-8-en-3-beta-ol + NADP+  (cytosol)
   Genes: Tm7sf2
   Evidence: PMID 11111101

55. RE3181C
   CO2 + 3 lanosterol -> 3 4,4-dimethyl-5alpha-cholesta-8,14,24-trien-3beta-ol + 2 H2O + 4 One Carbon Unit  (cytosol)
   Evidence: PMID 11111101

56. Hydrolysis of 1-Gamma-Linolenoyl-Cholesterol, Cholesterol-Ester (18:3, Delta 6, 9, 12), EC 3.1.1.13
   H2O + 1-Gamma-Linolenoyl-Cholesterol, Cholesterol-Ester (18:3, Delta 6, 9, 12) -> cholesterol + gamma-linolenate + H+  (lysosome)
   Genes: Lipa or Cel
   Evidence: PMID 377822

57. Hydrolysis of 1-Linoleoyl-Cholesterol, Cholesterol-Ester (18:2, Delta 9, 12), EC 3.1.1.13
   H2O + 1-Linoleoyl-Cholesterol, Cholesterol-Ester (18:2, Delta 9, 12) -> cholesterol + H+ + linoleate  (lysosome)
   Genes: Lipa or Cel
   Evidence: PMID 377822

58. Hydrolysis of 1-Vaccenoyl-Cholesterol, Cholesterol-Ester (18:1, Delta 11), EC 3.1.1.13
   H2O + 1-Vaccenoyl-Cholesterol, Cholesterol-Ester (18:1, Delta 11) -> cholesterol + cis-vaccenic acid + H+  (lysosome)
   Genes: Lipa or Cel
   Evidence: PMID 377822

59. Hydrolysis of 1-Timnodnoyl-Cholesterol, Cholesterol-Ester (20:5, Delta 5, 8, 11, 14, 17), EC 3.1.1.13
   H2O + 1-Timnodnoyl-Cholesterol, Cholesterol-Ester (20:5, Delta 5,8,11,14,17) -> cholesterol + EPA + H+  (lysosome)
   Genes: Lipa or Cel
   Evidence: PMID 377822

60. Hydrolysis of Cholesteryl Arachidonate, Cholesterol-Ester (20:4, Delta 5, 8, 11, 14), EC 3.1.1.13
   H2O + Cholesteryl Arachidonate, Cholesterol-Ester (20:4, Delta 5,8,11,14) -> arachidonate + cholesterol + H+  (lysosome)
   Genes: Lipa or Cel
   Evidence: PMID 377822

61. Hydrolysis of Cholesteryl Docosahexanoate, Cholesterol-Ester (22:6, Delta 4, 7, 10, 13, 16, 19), EC 3.1.1.13
   H2O + Cholesteryl Docosahexanoate, Cholesterol-Ester (22:6, Delta 4,7,10,13,16,19) -> cholesterol + DHA + H+  (lysosome)
   Genes: Lipa or Cel
   Evidence: PMID 377822

62. Formation of Mevalonate-Lactone
   (R)-mevalonate + H+ -> H2O + Mevalonate-Lactone  (cytosol)
   Evidence: PMID 11522061

Genes: Hmgcs1, Mvd, Ggps1, Fdps, Cyp27a1, Dhcr24, Aacs, MGP_CAROLIEiJ_G0026649, Hmgcll1, LOC110283774, MGP_CAROLIEiJ_G0021042, Hmgcr, Tm7sf2, Nsdhl, Hsd17b4, Msmo1, Dhcr7, Ebp, LOC110307981, LOC110312354, MGP_CAROLIEiJ_G0021387, MGP_CAROLIEiJ_G0021388, LOC110312367, Lss, Sc5d, Cyp7a1, Mvk, Pmvk, Sqle, Fdft1, MGP_CAROLIEiJ_G0026940, Hsd17b7, Lipa, Cel